Organism: Edwardsiella ictaluri 93-146, genome GCF_000022885.2 (Gammaproteobacteria); 5 of 7 orthologous groups of one pathway present.

- NrdD, Anaerobic ribonucleoside-triphosphate reductase (COG1328; EC 1.1.98.6): NT01EI_RS02195 (WP_015869923.1, 712 aa)
- Dcd, dCTP deaminase (COG0717; EC 3.5.4.13): NT01EI_RS05790 (WP_012848051.1, 193 aa)
- Dut, dUTP pyrophosphatase (dUTPase) (COG0756; EC 3.6.1.23): NT01EI_RS00200 (WP_015869536.1, 152 aa)
- ThyA, Thymidylate synthase (COG0207; EC 2.1.1.45): NT01EI_RS03580 (WP_015870215.1, 264 aa)
- Tmk, Thymidylate kinase (COG0125; EC 2.7.4.9): NT01EI_RS10300 (WP_015871653.1, 213 aa)
Not found in this genome: Dut2 (COG4508), ThyX (COG1351)

Pathway or system: Thymidylate biosynthesis.
